L-lysine degradation via saccharopine pathway in Dokdonia sinensis

Class: Amino-acid degradation. Proteins placed by automatic annotation (unreviewed entries).

Sub-pathway: glutaryl-CoA from L-lysine
Step 6 of 6: dihydrolipoyllysine-residue succinyltransferase (EC 2.3.1.61). Genes: odhB (EAX61_13380, A0A3M0G4E0)
  N(6)-[(R)-dihydrolipoyl]-L-lysyl-[protein] + succinyl-CoA = N(6)-[(R)-S(8)-succinyldihydrolipoyl]-L-lysyl-[protein] + CoA [RHEA:15213]
